FMN biosynthesis in Flavobacterium kingsejongi

Class: Cofactor biosynthesis. Proteins placed by automatic annotation (unreviewed entries).

Sub-pathway: FMN from riboflavin (ATP route)
Step 1 of 1: riboflavin kinase (EC 2.7.1.26); FAD synthase (EC 2.7.7.2). Genes: FK004_06230 (A0A2S1LUC0)
  riboflavin + ATP = FMN + ADP + H(+) [RHEA:14357]
  FMN + ATP + H(+) = FAD + diphosphate [RHEA:17237]
